GDP-alpha-D-mannose biosynthesis in Oreochromis niloticus

Class: Nucleotide-sugar biosynthesis. Proteins placed by automatic annotation (unreviewed entries).

Sub-pathway: alpha-D-mannose 1-phosphate from D-fructose 6-phosphate
Step 1 of 2: mannose-6-phosphate isomerase (EC 5.3.1.8). Genes: mpi (A0A669E5S2)
  D-mannose 6-phosphate = D-fructose 6-phosphate [RHEA:12356]
Step 2 of 2: phosphomannomutase (EC 5.4.2.8). Genes: pmm2 (I3JI11), pmm1 (I3JP15)
  alpha-D-mannose 1-phosphate = D-mannose 6-phosphate [RHEA:11140]

Not placed at a step:
Other members. Genes: gmppb (A0A669B306)
